Glycerophospholipid metabolism in unclassified Phascolarctobacterium (metagenomic species pangenome msp_1844)
Subsystem of Gut microbiome atlas model msp_1844, a genome-scale metabolic model of unclassified Phascolarctobacterium (metagenomic species pangenome msp_1844). It holds 8 reactions.
The model file names no subsystems; reactions are grouped by the subsystem or pathway that their identifiers have in BiGG, VMH, KEGG or MetaCyc, so a group may be only a fragment of its pathway.

- H2O + Glycerophosphocholine → Glycerol-3-phosphate + Choline in the cytosol. sn-Glycero-3-phosphocholine glycerophosphohydrolase (EC 3.1.4.2, 3.1.4.46), no gene assigned.
- FAD + Glycerol-3-phosphate ⇌ Glycerone-phosphate + FADH2 in the cytosol. sn-Glycerol-3-phosphate:(acceptor) 2-oxidoreductase (EC 1.1.99.5), no gene assigned.
- NADPH + H+ + Glycerone-phosphate → NADP + Glycerol-3-phosphate in the cytosol. sn-Glycerol-3-phosphate:NADP+ 2-oxidoreductase (EC 1.1.1.261, 1.1.1.94), no gene assigned.
- H2O + Glycerophosphoethanolamine → Glycerol-3-phosphate + Aminoethanol in the cytosol. sn-Glycero-3-phosphoethanolamine glycerophosphohydrolase (EC 3.1.4.2, 3.1.4.46), no gene assigned.
- H2O + Lecithin → Choline + 1,2-diacyl-sn-glycerol 3-phosphate in the cytosol. Phosphatidylcholine phosphatidohydrolase (EC 3.1.4.4), no gene assigned.
- CTP + 1,2-diacyl-sn-glycerol 3-phosphate ⇌ PPi + CDP-diacylglycerol in the cytosol. CTP:phosphatidate cytidyltransferase (EC 2.7.7.41), no gene assigned.
- H2O + H+ + Phosphatidylethanolamine → Aminoethanol + 1,2-diacyl-sn-glycerol 3-phosphate in the cytosol. Phosphatidylethanolamine phosphatidohydrolase (EC 3.1.4.4), no gene assigned.
- H2O + Phosphatidylethanolamine → Carboxylic acid + H+ + L-1-Lysophosphatidylethanolamine in the cytosol. Phosphatidylethanolamine 1-acylhydrolase (EC 3.1.1.32), no gene assigned.